Pathway: Ribosome - Streptomyces spongiicola
KEGG pathway sspo03010
Organism: Streptomyces spongiicola (Prokaryotes > Bacteria > Actinomycetota > Streptomyces)
Derived from the reference map by orthology, which does not show that the pathway is active here.
Class: Genetic Information Processing > Translation

[Genes]
- DDQ41_02525: 30S ribosomal protein S1 [K02945]
- rpsB (DDQ41_23745): 30S ribosomal protein S2 [K02967]
- DDQ41_18930: 30S ribosomal protein S3 [K02982]
- DDQ41_01025: 30S ribosomal protein S4 [K02986]
- DDQ41_18990: 30S ribosomal protein S5 [K02988]
- DDQ41_15675: 30S ribosomal protein S6 [K02990]
- DDQ41_18865: 30S ribosomal protein S7 [K02992]
- DDQ41_18975: 30S ribosomal protein S8 [K02994]
- DDQ41_19100: 30S ribosomal protein S9 [K02996]
- DDQ41_18895: 30S ribosomal protein S10 [K02946]
- DDQ41_19035: 30S ribosomal protein S11 [K02948]
- DDQ41_18860: 30S ribosomal protein S12 [K02950]
- DDQ41_19030: 30S ribosomal protein S13 [K02952]
- DDQ41_18965: type Z 30S ribosomal protein S14 [K02954]
- DDQ41_28980: 30S ribosomal protein S14 [K02954]
- DDQ41_24125: 30S ribosomal protein S15 [K02956]
- DDQ41_23660: 30S ribosomal protein S16 [K02959]
- DDQ41_18945: 30S ribosomal protein S17 [K02961]
- rpsR (DDQ41_15665): 30S ribosomal protein S18 [K02963]
- rpsR (DDQ41_28955): 30S ribosomal protein S18 [K02963]
- DDQ41_18920: 30S ribosomal protein S19 [K02965]
- DDQ41_06400: 30S ribosomal protein S20 [K02968]
- DDQ41_18790: 50S ribosomal protein L1 [K02863]
- DDQ41_18915: 50S ribosomal protein L2 [K02886]
- DDQ41_18900: 50S ribosomal protein L3 [K02906]
- DDQ41_18905: 50S ribosomal protein L4 [K02926]
- DDQ41_18960: 50S ribosomal protein L5 [K02931]
- DDQ41_18980: 50S ribosomal protein L6 [K02933]
- DDQ41_18805: 50S ribosomal protein L7/L12 [K02935]
- DDQ41_15660: 50S ribosomal protein L9 [K02939]
- DDQ41_18800: 50S ribosomal protein L10 [K02864]
- rplK (DDQ41_18785): 50S ribosomal protein L11 [K02867]
- DDQ41_19095: 50S ribosomal protein L13 [K02871]
- DDQ41_18950: 50S ribosomal protein L14 [K02874]
- DDQ41_19000: 50S ribosomal protein L15 [K02876]
- DDQ41_18935: 50S ribosomal protein L16 [K02878]
- DDQ41_19045: 50S ribosomal protein L17 [K02879]
- DDQ41_18985: 50S ribosomal protein L18 [K02881]
- DDQ41_23680: 50S ribosomal protein L19 [K02884]
- DDQ41_01510: 50S ribosomal protein L20 [K02887]
- rplU (DDQ41_06585): 50S ribosomal protein L21 [K02888]
- DDQ41_18925: 50S ribosomal protein L22 [K02890]
- DDQ41_18910: 50S ribosomal protein L23 [K02892]
- DDQ41_18955: 50S ribosomal protein L24 [K02895]
- DDQ41_11595: 50S ribosomal protein L25 [K02897]
- DDQ41_06580: 50S ribosomal protein L27 [K02899]
- rpmB (DDQ41_20795): 50S ribosomal protein L28 [K02902]
- rpmB (DDQ41_28975): 50S ribosomal protein L28 [K02902]
- DDQ41_18940: 50S ribosomal protein L29 [K02904]
- DDQ41_18995: 50S ribosomal protein L30 [K02907]
- rpmE (DDQ41_19855): 50S ribosomal protein L31 [K02909]
- DDQ41_28965: 50S ribosomal protein L31 [K02909]
- rpmF (DDQ41_05875): 50S ribosomal protein L32 [K02911]
- DDQ41_20830: 50S ribosomal protein L32 [K02911]
- rpmF (DDQ41_28990): 50S ribosomal protein L32 [K02911]
- rpmG (DDQ41_18740): 50S ribosomal protein L33 [K02913]
- rpmG (DDQ41_28970): 50S ribosomal protein L33 [K02913]
- DDQ41_15800: 50S ribosomal protein L34 [K02914]
- rpmI (DDQ41_01515): 50S ribosomal protein L35 [K02916]
- DDQ41_19025: 50S ribosomal protein L36 [K02919]
- DDQ41_05365: 16S ribosomal RNA [K01977]
- DDQ41_08620: 16S ribosomal RNA [K01977]
- DDQ41_11040: 16S ribosomal RNA [K01977]
- DDQ41_14490: 16S ribosomal RNA [K01977]
- DDQ41_18150: 16S ribosomal RNA [K01977]
- DDQ41_24175: 16S ribosomal RNA [K01977]
- DDQ41_05360: 23S ribosomal RNA [K01980]
- DDQ41_08615: 23S ribosomal RNA [K01980]
- DDQ41_11035: 23S ribosomal RNA [K01980]
- DDQ41_14485: 23S ribosomal RNA [K01980]
- DDQ41_18155: 23S ribosomal RNA [K01980]
- DDQ41_24180: 23S ribosomal RNA [K01980]
- rrf (DDQ41_05355): 5S ribosomal RNA [K01985]
- rrf (DDQ41_08610): 5S ribosomal RNA [K01985]
- rrf (DDQ41_11030): 5S ribosomal RNA [K01985]
- rrf (DDQ41_14480): 5S ribosomal RNA [K01985]
- rrf (DDQ41_18160): 5S ribosomal RNA [K01985]
- rrf (DDQ41_24185): 5S ribosomal RNA [K01985]
